Organism: Coniosporium apollinis CBS 100218. Proteins placed by automatic annotation (unreviewed entries).

Member: 4-hydroxybenzoate polyprenyltransferase (EC 2.5.1.39). Genes: W97_02063 (R7YLT6)
  an all-trans-polyprenyl diphosphate + 4-hydroxybenzoate = a 4-hydroxy-3-(all-trans-polyprenyl)benzoate + diphosphate [RHEA:44504]

Pathway: terpenoid biosynthesis (secondary metabolite biosynthesis) in Coniosporium apollinis CBS 100218.
